L-valine biosynthesis in Paenibacillus algorifonticola

Class: Amino-acid biosynthesis. Proteins placed by automatic annotation (unreviewed entries).

Sub-pathway: L-valine from pyruvate
Step 1 of 4: acetolactate synthase (EC 2.2.1.6). Genes: SAMN04487969_101598 (A0A1I1YK43), SAMN04487969_11418 (A0A1I2FYN8), SAMN04487969_11417 (A0A1I2G0M8)
  2 pyruvate + H(+) = (2S)-2-acetolactate + CO2 [RHEA:25249]
Step 2 of 4: ketol-acid reductoisomerase (NADP(+)) (EC 1.1.1.86); ketol-acid reductoisomerase [NAD(P)(+)] (EC 1.1.1.383). Genes: ilvC (SAMN04487969_11419, A0A1I2G1J3)
  (2R)-2,3-dihydroxy-3-methylbutanoate + NADP(+) = (2S)-2-acetolactate + NADPH + H(+) [RHEA:22068]
  (2R,3R)-2,3-dihydroxy-3-methylpentanoate + NADP(+) = (S)-2-ethyl-2-hydroxy-3-oxobutanoate + NADPH + H(+) [RHEA:13493]
Step 3 of 4: dihydroxy-acid dehydratase (EC 4.2.1.9). Genes: ilvD (SAMN04487969_13445, A0A1I2II06)
  (2R)-2,3-dihydroxy-3-methylbutanoate = 3-methyl-2-oxobutanoate + H2O [RHEA:24809]
  (2R,3R)-2,3-dihydroxy-3-methylpentanoate = (S)-3-methyl-2-oxopentanoate + H2O [RHEA:27694]
Step 3 of 4: dihydroxy-acid dehydratase (EC 4.2.1.9). Genes: ilvD (SAMN04487969_13732, A0A1I2ILM3)
  (2R,3R)-2,3-dihydroxy-3-methylpentanoate = (S)-3-methyl-2-oxopentanoate + H2O [RHEA:27694]
  (2R)-2,3-dihydroxy-3-methylbutanoate = 3-methyl-2-oxobutanoate + H2O [RHEA:24809]
Step 4 of 4: branched-chain-amino-acid transaminase (EC 2.6.1.42). Genes: SAMN04487969_104285 (A0A1I2C5V3)
  L-leucine + 2-oxoglutarate = 4-methyl-2-oxopentanoate + L-glutamate [RHEA:18321]
  L-valine + 2-oxoglutarate = 3-methyl-2-oxobutanoate + L-glutamate [RHEA:24813]
  L-isoleucine + 2-oxoglutarate = (S)-3-methyl-2-oxopentanoate + L-glutamate [RHEA:24801]
